Glycine, serine and threonine metabolism - Bartonella ancashensis
KEGG pathway banc00260
Organism: Bartonella ancashensis (Prokaryotes > Bacteria > Alphaproteobacteria > Bartonella)
Genes are placed on KEGG's reference pathway by orthology. The organism may not use every step.
Class: Metabolism > Amino acid metabolism

[Glycine cleavage system (module M00621, complete in this genome)]
1. Glycine + Lipoylprotein <=> [Protein]-S8-aminomethyldihydrolipoyllysine + CO2 (R03425, EC 1.4.4.2). Catalysed by glycine cleavage system P protein (glycine dehydrogenase): PU02_0109.
2. [Protein]-S8-aminomethyldihydrolipoyllysine + Tetrahydrofolate <=> Dihydrolipoylprotein + 5,10-Methylenetetrahydrofolate + Ammonia (R04125, EC 2.1.2.10). Catalysed by glycine cleavage system T protein (aminomethyltransferase): PU02_0111.
3. Dihydrolipoylprotein => Lipoylprotein. Dihydrolipoylprotein + NAD+ <=> Lipoylprotein + NADH + H+ (R03815, EC 1.8.1.4). Catalysed by dihydrolipoyl dehydrogenase: PU02_1121, PU02_0430.
4. From the substrate of step 2: Glycine + Tetrahydrofolate => Ammonia + 5,10-Methylenetetrahydrofolate. Glycine + Tetrahydrofolate + NAD+ <=> 5,10-Methylenetetrahydrofolate + Ammonia + CO2 + NADH + H+ (R01221, EC 1.4.1.27). Catalysed by glycine cleavage system P protein (glycine dehydrogenase): PU02_0109; dihydrolipoyl dehydrogenase: PU02_1121, PU02_0430; glycine cleavage system T protein (aminomethyltransferase): PU02_0111; glycine cleavage system H protein: PU02_0110.

[Further reactions]
L-Aspartate => 4-Phospho-L-aspartate. ATP + L-Aspartate <=> ADP + 4-Phospho-L-aspartate (R00480, EC 2.7.2.4). Catalysed by aspartate kinase: PU02_1281.
4-Phospho-L-aspartate => L-Aspartate 4-semialdehyde. L-Aspartate 4-semialdehyde + Orthophosphate + NADP+ <=> 4-Phospho-L-aspartate + NADPH + H+ (R02291, EC 1.2.1.11). Catalysed by aspartate-semialdehyde dehydrogenase: PU02_0113.
Glycine <=> L-Serine. 5,10-Methylenetetrahydrofolate + Glycine + H2O <=> Tetrahydrofolate + L-Serine (R00945, EC 2.1.2.1). Catalysed by glycine hydroxymethyltransferase: PU02_1042.
L-Serine => Pyruvate. L-Serine <=> Pyruvate + Ammonia (R00220, EC 4.3.1.17). Catalysed by L-serine dehydratase: PU02_1093.
3-Phosphonooxypyruvate <=> O-Phospho-L-serine. O-Phospho-L-serine + 2-Oxoglutarate <=> 3-Phosphonooxypyruvate + L-Glutamate (R04173, EC 2.6.1.52). Catalysed by phosphoserine aminotransferase: PU02_0027.
L-Serine => Phosphatidylserine. CDP-diacylglycerol + L-Serine <=> CMP + Phosphatidylserine (R01800, EC 2.7.8.8). Catalysed by CDP-diacylglycerol---serine O-phosphatidyltransferase: PU02_1175.
2-Phospho-D-glycerate <=> 3-Phospho-D-glycerate (R01518, EC 5.4.2.11). Catalysed by 2,3-bisphosphoglycerate-dependent phosphoglycerate mutase: PU02_0711.

[Modules complete in this genome]
Glycine cleavage system (M00621)
